Coenzyme metabolism > NAD/NADP biosynthesis > de-novo pathway > aspartate oxidase
Allium sativum, MapMan bin assignment (PLAZA 5.0)

Identifier: 7.9.1.1
Parent bin: Coenzyme metabolism > NAD/NADP biosynthesis > de-novo pathway

Genes assigned to this bin (1):
- Asa6G02408
